Organism: Achromobacter anxifer. Proteins placed by automatic annotation (unreviewed entries).

Sub-pathway: S-adenosylmethioninamine from S-adenosyl-L-methionine
Step 1 of 1: adenosylmethionine decarboxylase (EC 4.1.1.50). Genes: speH (LMG26858_05427, A0A6S7ESV6)
  S-adenosyl-L-methionine + H(+) = S-adenosyl 3-(methylsulfanyl)propylamine + CO2 [RHEA:15981]

Pathway: S-adenosylmethioninamine biosynthesis (amine and polyamine biosynthesis) in Achromobacter anxifer.
